A KEGG organism pathway
Organism: Erythranthe guttata (spotted monkey flower) (Eukaryotes > Plants > Eudicots > Lopseed family)
Derived from the reference map by orthology, which does not show that the pathway is active here.

[Reaction sequence 1]
1) D-Fructose 6-phosphate => D-Mannose 6-phosphate. D-Mannose 6-phosphate <=> D-Fructose 6-phosphate (R00772, EC 5.3.1.8). Catalysed by mannose-6-phosphate isomerase: 105961306, 105974199.
2) D-Mannose 6-phosphate <=> D-Mannose 1-phosphate (R01818, EC 5.4.2.8). Catalysed by phosphomannomutase: PMM (105960539).
3) D-Mannose 1-phosphate => GDP-mannose. GTP + D-Mannose 1-phosphate <=> Diphosphate + GDP-mannose (R00885, EC 2.7.7.13). Catalysed by mannose-1-phosphate guanylyltransferase: 105952191, 105968903, 105971371, CYT1 (105977628).
4) GDP-mannose <=> GDP-L-galactose (R00889, EC 5.1.3.18). Catalysed by GDP-D-mannose 3', 5'-epimerase: 105953279, 105973513.
5) GDP-L-galactose => beta-L-Galactose 1-phosphate. GDP-L-galactose + D-Mannose 1-phosphate <=> beta-L-Galactose 1-phosphate + GDP-mannose (R07678, EC 2.7.7.69). Catalysed by GDP-L-galactose phosphorylase: 105968782, VTC5 (105962045).
6) beta-L-Galactose 1-phosphate => L-Galactose. beta-L-Galactose 1-phosphate + H2O <=> L-Galactose + Orthophosphate (R07674, EC 3.1.3.93). Catalysed by inositol-phosphate phosphatase / L-galactose 1-phosphate phosphatase: 105973481, 105962202; inositol-phosphate phosphatase / L-galactose 1-phosphate phosphatase / histidinol-phosphatase: IMPL2 (105957671).
7) L-Galactose => L-Galactono-1,4-lactone. L-Galactose + NAD+ <=> L-Galactono-1,4-lactone + NADH + H+ (R07675, EC 1.1.1.316). Catalysed by L-galactose dehydrogenase: 105949697.
8) L-Galactono-1,4-lactone => Ascorbate. L-Galactono-1,4-lactone + 2 Ferricytochrome c <=> Ascorbate + 2 Ferrocytochrome c + 2 H+ (R00640, EC 1.3.2.3). Catalysed by L-galactono-1,4-lactone dehydrogenase: GLDH (105949321).

[Reaction sequence 2]
1) myo-Inositol => D-Glucuronate. myo-Inositol + Oxygen <=> D-Glucuronate + H2O (R01184, EC 1.13.99.1). Catalysed by inositol oxygenase: 105965493, 105969224, 105969270, 105969315, 105975917.
2) D-Glucuronate <=> D-Glucuronate 1-phosphate. ATP + D-Glucuronate <=> ADP + D-Glucuronate 1-phosphate (R01476, EC 2.7.1.43). Catalysed by glucuronokinase: 105961017.
3) D-Glucuronate 1-phosphate => UDP-glucuronate. UTP + D-Glucuronate 1-phosphate <=> Diphosphate + UDP-glucuronate (R01381, EC 2.7.7.64). Catalysed by UDP-sugar pyrophosphorylase: USP (105963411).

[Reaction sequence 3]
1) UDP-glucose => UDP-glucuronate. UDP-glucose + H2O + 2 NAD+ <=> UDP-glucuronate + 2 NADH + 2 H+ (R00286, EC 1.1.1.22). Catalysed by UDPglucose 6-dehydrogenase: 105971166, 105960928.
2) UDP-glucuronate <=> UDP-D-galacturonate (R01385, EC 5.1.3.6). Catalysed by UDP-glucuronate 4-epimerase: 105965582, GAE5 (105965689), 105958377, 105971685, GAE1 (105961398), 105963978, GAE6 (105964682).

[Further reactions]
- D-Glucuronate <=> L-Gulonate. L-Gulonate + NADP+ <=> D-Glucuronate + NADPH + H+ (R01481, EC 1.1.1.2). Catalysed by alcohol dehydrogenase (NADP+): 105952983, CHLAKR (105952982), 105952984.
- L-Gulono-1,4-lactone => L-xylo-Hexulonolactone. L-Gulono-1,4-lactone + Oxygen <=> L-xylo-Hexulonolactone + Hydrogen peroxide (R03184, EC 1.1.3.8). Catalysed by L-gulonolactone oxidase: GULLO3 (105967143), 105963955.
- D-Glucuronolactone <=> D-Glucarate. D-Glucuronolactone + NAD+ + 2 H2O <=> D-Glucarate + NADH + H+ (R02957, EC 1.2.1.3). Catalysed by aldehyde dehydrogenase (NAD+): ALDH3H1 (105973045), 105974327, 105974754, 105952211, 105964154, 105964845, ALDH3F1 (105964998); aldehyde dehydrogenase family 7 member A1: 105955918, 105975985.
- 2,5-Dioxopentanoate <=> 2-Oxoglutarate. 2,5-Dioxopentanoate + NADP+ + H2O <=> 2-Oxoglutarate + NADPH + H+ (R00264, EC 1.2.1.3). Catalysed by aldehyde dehydrogenase (NAD+): ALDH3H1, 105974327, 105974754, 105952211, 105964154, 105964845, ALDH3F1.
- Ascorbate => Dehydroascorbate. Oxygen + 2 Ascorbate <=> 2 Dehydroascorbate + 2 H2O (R00068, EC 1.10.3.3). Catalysed by L-ascorbate oxidase: 105955477, 105955642, 105956035, 105972654, 105963214, 105963215.
- Dehydroascorbate <=> Ascorbate. Dehydroascorbate + 2 Glutathione <=> Glutathione disulfide + Ascorbate (R01108, EC 1.8.5.1). Catalysed by glutathione dehydrogenase/transferase: DHAR3 (105959293), 105962725.
- Monodehydroascorbate => Ascorbate. NAD+ + 2 Ascorbate <=> NADH + 2 Monodehydroascorbate + H+ (R00095, EC 1.6.5.4). Catalysed by monodehydroascorbate reductase (NADH): 105969400, 105960488, 105960994, MDAR6 (105973777).
- Ascorbate => Dehydroascorbate. Ascorbate + 2 Ferricytochrome c <=> Dehydroascorbate + 2 Ferrocytochrome c + 2 H+ (R07679, EC 1.3.2.3). Catalysed by L-galactono-1,4-lactone dehydrogenase: GLDH.
- Ascorbate => Monodehydroascorbate. 2 Ascorbate + Hydrogen peroxide <=> 2 Monodehydroascorbate + 2 H2O (R09540, EC 1.11.1.11). Catalysed by L-ascorbate peroxidase: APX3 (105957766), 105959157, 105949203, TAPX (105974328), APX6 (105977246).
- GDP-mannose <=> GDP-L-gulose (R07672, EC 5.1.3.18). Catalysed by GDP-D-mannose 3', 5'-epimerase: 105953279, 105973513.
- GDP-L-gulose <=> GDP-L-galactose (R07673, EC 5.1.3.-). Catalysed by GDP-D-mannose 3', 5'-epimerase: 105953279, 105973513.
- L-Galactonate <=> D-Galacturonate. L-Galactonate + NADP+ <=> D-Galacturonate + NADPH + H+ (R07676, EC 1.1.1.365). Catalysed by D-galacturonate reductase: 105954242.

[Compounds on the reference map, across all species]
Pyruvate; 2-Oxoglutarate; UDP-glucose; Ascorbate; GDP-mannose; myo-Inositol; UDP-glucuronate; D-Glucuronate; D-Arabinose; D-Xylulose 5-phosphate; L-Arabinose; D-Galacturonate; 2,5-Dioxopentanoate; L-Arabinonate; D-Tagaturonate; UDP-D-galacturonate; 3-Dehydro-L-gulonate; D-Arabinono-1,4-lactone; 5-Dehydro-4-deoxy-D-glucarate; 2-Dehydro-3-deoxy-L-arabinonate; L-Gulonate; D-Glucarate; D-Arabinonate; D-Galactarate; L-Gulono-1,4-lactone; Monodehydroascorbate; L-Ribulose 5-phosphate; L-Arabinono-1,4-lactone; L-Galactono-1,4-lactone; 2-Hydroxy-3-oxopropanoate; Threonate; L-Galactose; GDP-L-galactose; D-Glucuronolactone; beta-D-Glucuronoside; 3-Dehydro-L-threonate; L-xylo-Hexulonolactone; L-Xylulose 5-phosphate; 2-Dehydro-3-deoxy-D-xylonate; 2-Dehydro-3-deoxy-D-glucarate; 1-Phospho-alpha-D-galacturonate; (4R,5S)-4,5,6-Trihydroxy-2,3-dioxohexanoate; D-Glucuronate 1-phosphate; L-Xylonate; L-Lyxonate; Dehydroascorbate; Dehydro-D-arabinono-1,4-lactone; 3-Dehydro-L-gulonate 6-phosphate; L-Gulose; L-Gulose 1-phosphate; GDP-L-gulose; beta-L-Galactose 1-phosphate; L-Galactonate; L-Ascorbate 6-phosphate; D-Galactaro-1,5-lactone; D-Galactaro-1,4-lactone; L-Galactono-1,5-lactone

Name of this pathway: Ascorbate and aldarate metabolism - Erythranthe guttata (spotted monkey flower)
KEGG pathway egt00053
Class: Metabolism > Carbohydrate metabolism

[Modules complete in this genome]
- Ascorbate biosynthesis, plants, fructose-6P => ascorbate (M00114)
- UDP-GlcA/GalA biosynthesis, UDP-Glc => UDP-GlcA => UDP-GalA (M00999)
- UDP-GlcA biosynthesis, myo-inositol => GlcA => UDP-GlcA (M00994)

[Related pathways]
- Citrate cycle (TCA cycle); Pentose and glucuronate interconversions; Fructose and mannose metabolism; Amino sugar and nucleotide sugar metabolism; Glyoxylate and dicarboxylate metabolism
